A KEGG organism pathway
Organism: Bordetella pseudohinzii (Prokaryotes > Bacteria > Betaproteobacteria > Bordetella)
Projected from a reference pathway through KEGG orthologs, so not all of it need apply to this organism.

Reactions:
  Hydrogen selenide => Selenophosphoric acid. ATP + Hydrogen selenide + H2O <=> AMP + Selenophosphoric acid + Orthophosphate (R03595, EC 2.7.9.3). Catalysed by selenide, water dikinase: BBN53_01310.
  L-Seryl-tRNA(Sec) + Selenophosphoric acid => L-Selenocysteinyl-tRNA(Sec). L-Seryl-tRNA(Sec) + Selenophosphoric acid <=> L-Selenocysteinyl-tRNA(Sec) + Orthophosphate (R08219, EC 2.9.1.1). Catalysed by L-seryl-tRNA(Ser) seleniumtransferase: BBN53_01295.
  Selenate => Adenylyl selenate. ATP + Selenate <=> Diphosphate + Adenylyl selenate (R04929, EC 2.7.7.4). Catalysed by sulfate adenylyltransferase subunit 1: BBN53_06750; sulfate adenylyltransferase subunit 2: BBN53_06745.
  L-Selenocystathionine => Selenohomocysteine. L-Selenocystathionine + H2O <=> Selenohomocysteine + Ammonia + Pyruvate (R04941, EC 4.4.1.13). Catalysed by cysteine-S-conjugate beta-lyase: BBN53_00370.
  Selenohomocysteine => L-Selenomethionine. Selenohomocysteine + 5-Methyltetrahydropteroyltri-L-glutamate <=> L-Selenomethionine + Tetrahydropteroyltri-L-glutamate (R09365, EC 2.1.1.13, 2.1.1.14). Catalysed by 5-methyltetrahydrofolate--homocysteine methyltransferase: BBN53_02160; 5-methyltetrahydropteroyltriglutamate--homocysteine methyltransferase: BBN53_01060, BBN53_13030.
  L-Selenomethionine => Selenomethionyl-tRNA(Met). ATP + L-Selenomethionine + tRNA(Met) <=> AMP + Diphosphate + Selenomethionyl-tRNA(Met) (R04773, EC 6.1.1.10). Catalysed by methionyl-tRNA synthetase: metG (BBN53_18380).
  Selenite => Hydrogen selenide. Hydrogen selenide + 3 NADP+ + 3 H2O <=> Selenite + 3 NADPH + 5 H+ (R03596, EC 1.8.1.9). Catalysed by thioredoxin reductase (NADPH): BBN53_16600.
  Methylselenic acid => Methaneselenol. 2 NADPH + 2 H+ + Methylselenic acid <=> 2 NADP+ + 2 H2O + Methaneselenol (R09372, EC 1.8.1.9). Catalysed by thioredoxin reductase (NADPH): BBN53_16600.

This pathway is Selenocompound metabolism - Bordetella pseudohinzii.
KEGG pathway bpdz00450
Class: Metabolism > Metabolism of other amino acids
